D-tagatose 6-phosphate degradation in Lactobacillus helveticus DPC 4571

Class: Carbohydrate metabolism. Proteins placed by automatic annotation (unreviewed entries).

Sub-pathway: D-glyceraldehyde 3-phosphate and glycerone phosphate from D-tagatose 6-phosphate
Step 1 of 2: tagatose-6-phosphate kinase (EC 2.7.1.144). Genes: lhv_1845 (A8YXB6)
  D-tagatofuranose 6-phosphate + ATP = D-tagatofuranose 1,6-bisphosphate + ADP + H(+) [RHEA:12420]
